A KEGG organism pathway
Organism: Malassezia sympodialis (Eukaryotes > Fungi > Basidiomycetes > Malasseziomycetes)
Projected from a reference pathway through KEGG orthologs, so not all of it need apply to this organism.

Reaction sequence 1
Step 1: UMP <=> UDP. ATP + UMP <=> ADP + UDP (R00158, EC 2.7.4.14). Catalysed by UMP-CMP kinase: MSY001_2214.
Step 2: UDP <=> UTP. ATP + UDP <=> ADP + UTP (R00156, EC 2.7.4.6). Catalysed by nucleoside-diphosphate kinase: MSY001_0473, MSY001_2089.
Step 3: UTP => CTP. ATP + UTP + Ammonia <=> ADP + Orthophosphate + CTP (R00571, EC 6.3.4.2). Catalysed by CTP synthase: MSY001_1646. Alternatively: ATP + UTP + L-Glutamine + H2O <=> ADP + Orthophosphate + CTP + L-Glutamate (R00573, EC 6.3.4.2). Catalysed by CTP synthase: MSY001_1646.
Step 4: CTP <=> CDP. ATP + CDP <=> ADP + CTP (R00570, EC 2.7.4.6). Catalysed by nucleoside-diphosphate kinase: MSY001_0473, MSY001_2089.

Reaction sequence 2
Step 1: ADP => dADP. dADP + Thioredoxin disulfide + H2O <=> Thioredoxin + ADP (R02017, EC 1.17.4.1). Catalysed by ribonucleoside-diphosphate reductase subunit M1: MSY001_3388; ribonucleoside-diphosphate reductase subunit M2: MSY001_3395.
Step 2: dADP => dATP. ATP + dADP <=> ADP + dATP (R01137, EC 2.7.4.6). Catalysed by nucleoside-diphosphate kinase: MSY001_0473, MSY001_2089.
Step 3: New starting compound: GDP => dGDP. dGDP + Thioredoxin disulfide + H2O <=> GDP + Thioredoxin (R02019, EC 1.17.4.1). Catalysed by ribonucleoside-diphosphate reductase subunit M1: MSY001_3388; ribonucleoside-diphosphate reductase subunit M2: MSY001_3395.
Step 4: dGDP => dGTP. ATP + dGDP <=> ADP + dGTP (R01857, EC 2.7.4.6). Catalysed by nucleoside-diphosphate kinase: MSY001_0473, MSY001_2089.
Step 5: New starting compound: CDP => dCDP. dCDP + Thioredoxin disulfide + H2O <=> Thioredoxin + CDP (R02024, EC 1.17.4.1). Catalysed by ribonucleoside-diphosphate reductase subunit M1: MSY001_3388; ribonucleoside-diphosphate reductase subunit M2: MSY001_3395.
Step 6: dCDP <=> dCTP. ATP + dCDP <=> ADP + dCTP (R02326, EC 2.7.4.6). Catalysed by nucleoside-diphosphate kinase: MSY001_0473, MSY001_2089.
Step 7: New starting compound: UDP => dUDP. dUDP + Thioredoxin disulfide + H2O <=> Thioredoxin + UDP (R02018, EC 1.17.4.1). Catalysed by ribonucleoside-diphosphate reductase subunit M1: MSY001_3388; ribonucleoside-diphosphate reductase subunit M2: MSY001_3395.
Step 8: dUDP <=> dUTP. ATP + dUDP <=> ADP + dUTP (R02331, EC 2.7.4.6). Catalysed by nucleoside-diphosphate kinase: MSY001_0473, MSY001_2089.

Reaction sequence 3 (genes listed for only part of it)
Step 1: L-Glutamine => Carbamoyl phosphate. 2 ATP + L-Glutamine + HCO3- + H2O <=> 2 ADP + Orthophosphate + L-Glutamate + Carbamoyl phosphate (R00575, EC 6.3.5.5). Catalysed by carbamoyl-phosphate synthase small subunit: MSY001_2580; carbamoyl-phosphate synthase / aspartate carbamoyltransferase: MSY001_2403.
Step 2: Carbamoyl phosphate => N-Carbamoyl-L-aspartate. Carbamoyl phosphate + L-Aspartate <=> Orthophosphate + N-Carbamoyl-L-aspartate (R01397, EC 2.1.3.2). Catalysed by carbamoyl-phosphate synthase / aspartate carbamoyltransferase: MSY001_2403.
Step 3: N-Carbamoyl-L-aspartate <=> (S)-Dihydroorotate. (S)-Dihydroorotate + H2O <=> N-Carbamoyl-L-aspartate (R01993, EC 3.5.2.3). Catalysed by dihydroorotase: MSY001_2752.
Step 4: (S)-Dihydroorotate <=> Orotate. (S)-Dihydroorotate + Quinone <=> Orotate + Hydroquinone (R01868, EC 1.3.5.2). Catalysed by dihydroorotate dehydrogenase: MSY001_0361.
Step 5: Orotate + 5-Phospho-alpha-D-ribose 1-diphosphate <=> Orotidine 5'-phosphate. Orotidine 5'-phosphate + Diphosphate <=> Orotate + 5-Phospho-alpha-D-ribose 1-diphosphate (R01870, EC 2.4.2.10). Catalysed by orotate phosphoribosyltransferase: MSY001_1774.
Step 6: Orotidine 5'-phosphate => UMP. Reaction R00965. No gene is listed for this step.

Reaction sequence 4 (genes listed for only part of it)
Step 1: UDP => dUDP. Reaction R02018 (MSY001_3388, MSY001_3395), as in step 7 of reaction sequence 2.
Step 2: dUDP <=> dUTP. Reaction R02331 (MSY001_0473, MSY001_2089), as in step 8 of reaction sequence 2.
Step 3: dUTP => dUMP. Reaction R02100. No gene is listed for this step.
Step 4: dUMP => dTMP. dUMP + 5,10-Methylenetetrahydrofolate <=> Dihydrofolate + dTMP (R02101, EC 2.1.1.45). Catalysed by thymidylate synthase: MSY001_1888.
Step 5: dTMP => dTDP. ATP + dTMP <=> ADP + dTDP (R02094, EC 2.7.4.9). Catalysed by dTMP kinase: MSY001_1936.
Step 6: dTDP <=> dTTP. ATP + dTDP <=> ADP + dTTP (R02093, EC 2.7.4.6). Catalysed by nucleoside-diphosphate kinase: MSY001_0473, MSY001_2089.

Further reactions
- 3-Oxopropanoate => 3-Hydroxypropanoate. 3-Hydroxypropanoate + NADP+ <=> 3-Oxopropanoate + NADPH + H+ (R09289, EC 1.1.1.-). Catalysed by 3-hydroxy acid dehydrogenase / malonic semialdehyde reductase: MSY001_0562.
- Uracil => UMP. UMP + Diphosphate <=> Uracil + 5-Phospho-alpha-D-ribose 1-diphosphate (R00966, EC 2.4.2.9). Catalysed by uracil phosphoribosyltransferase: MSY001_1469.
- Uridine => UMP. ATP + Uridine <=> ADP + UMP (R00964, EC 2.7.1.48). Catalysed by uridine kinase: MSY001_0968.
- Uracil <=> Pseudouridine 5'-phosphate. Uracil + D-Ribose 5-phosphate <=> Pseudouridine 5'-phosphate + H2O (R01055, EC 4.2.1.70). Catalysed by pseudouridylate synthase / pseudouridine kinase: MSY001_2068.
- Uridine => UMP. UTP + Uridine <=> UDP + UMP (R00967). Catalysed by uridine kinase: MSY001_0968.
- Uridine => UMP. GTP + Uridine <=> GDP + UMP (R00968, EC 2.7.1.48). Catalysed by uridine kinase: MSY001_0968.
- Uridine => UMP. ITP + Uridine <=> IDP + UMP (R00970). Catalysed by uridine kinase: MSY001_0968.
- Uridine => UMP. dGTP + Uridine <=> dGDP + UMP (R01880). Catalysed by uridine kinase: MSY001_0968.
- Uridine => UMP. dTTP + Uridine <=> dTDP + UMP (R02097). Catalysed by uridine kinase: MSY001_0968.
- Uridine => UMP. dCTP + Uridine <=> dCDP + UMP (R02327). Catalysed by uridine kinase: MSY001_0968.
- Uridine => UMP. dUTP + Uridine <=> dUDP + UMP (R02332). Catalysed by uridine kinase: MSY001_0968.
- UDP => UMP. UDP + H2O <=> UMP + Orthophosphate (R00155, EC 3.6.1.5). Catalysed by Golgi apyrase: MSY001_0177.
- dUMP => dUDP. ATP + dUMP <=> ADP + dUDP (R02098, EC 2.7.4.9). Catalysed by dTMP kinase: MSY001_1936.
- dTDP => dTMP. dTDP + H2O <=> dTMP + Orthophosphate (R02092, EC 3.6.1.5). Catalysed by Golgi apyrase: MSY001_0177.
- dTTP => dTDP. dTTP + H2O <=> dTDP + Orthophosphate (R02095, EC 3.6.1.5). Catalysed by Golgi apyrase: MSY001_0177.
- UTP => UDP. UTP + H2O <=> UDP + Orthophosphate (R00159, EC 3.6.1.5). Catalysed by Golgi apyrase: MSY001_0177.
- Cytidine => CMP. ATP + Cytidine <=> ADP + CMP (R00513, EC 2.7.1.48). Catalysed by uridine kinase: MSY001_0968.
- Cytidine => CMP. UTP + Cytidine <=> UDP + CMP (R00516). Catalysed by uridine kinase: MSY001_0968.
- CMP <=> CDP. ATP + CMP <=> ADP + CDP (R00512, EC 2.7.4.14). Catalysed by UMP-CMP kinase: MSY001_2214.
- CDP => CMP. CDP + H2O <=> CMP + Orthophosphate (R00514, EC 3.6.1.5). Catalysed by Golgi apyrase: MSY001_0177.
- dCMP => dUMP. dCMP + H2O <=> dUMP + Ammonia (R01663, EC 3.5.4.12). Catalysed by dCMP deaminase: MSY001_1989.
- dCMP <=> dCDP. ATP + dCMP <=> ADP + dCDP (R01665, EC 2.7.4.14). Catalysed by UMP-CMP kinase: MSY001_2214.
- 2'-Deoxy-5-hydroxymethylcytidine-5'-diphosphate => 2'-Deoxy-5-hydroxymethylcytidine-5'-triphosphate. 2'-Deoxy-5-hydroxymethylcytidine-5'-diphosphate + ATP <=> 2'-Deoxy-5-hydroxymethylcytidine-5'-triphosphate + ADP (R00139, EC 2.7.4.6). Catalysed by nucleoside-diphosphate kinase: MSY001_0473, MSY001_2089.
- Deoxycytidine => Deoxyuridine. Deoxycytidine + H2O <=> Deoxyuridine + Ammonia (R02485, EC 3.5.4.5). Catalysed by cytidine deaminase: MSY001_0872.
- Cytidine => CMP. GTP + Cytidine <=> GDP + CMP (R00517, EC 2.7.1.48). Catalysed by uridine kinase: MSY001_0968.
- Cytidine => CMP. dATP + Cytidine <=> dADP + CMP (R01548). Catalysed by uridine kinase: MSY001_0968.
- Cytidine => Uridine. Cytidine + H2O <=> Uridine + Ammonia (R01878, EC 3.5.4.5). Catalysed by cytidine deaminase: MSY001_0872.
- Cytidine => CMP. dGTP + Cytidine <=> dGDP + CMP (R02091). Catalysed by uridine kinase: MSY001_0968.
- Cytidine => CMP. dCTP + Cytidine <=> dCDP + CMP (R02371). Catalysed by uridine kinase: MSY001_0968.
- Cytidine => CMP. dUTP + Cytidine <=> dUDP + CMP (R02372). Catalysed by uridine kinase: MSY001_0968.
- CTP => CDP. CTP + H2O <=> CDP + Orthophosphate (R00569, EC 3.6.1.5). Catalysed by Golgi apyrase: MSY001_0177.
- Pseudouridine => Pseudouridine 5'-phosphate. ATP + Pseudouridine <=> ADP + Pseudouridine 5'-phosphate (R03315, EC 2.7.1.83). Catalysed by pseudouridylate synthase / pseudouridine kinase: MSY001_2068.

The pathway described above: Pyrimidine metabolism - Malassezia sympodialis
KEGG pathway msym00240
Class: Metabolism > Nucleotide metabolism

Modules complete in this genome
- Pyrimidine ribonucleotide biosynthesis, UMP => UDP/UTP,CDP/CTP (M00052)
- Deoxyribonucleotide biosynthesis, ADP/GDP/CDP/UDP => dATP/dGTP/dCTP/dUTP (M00053)
